# beta-Alanine metabolism - Deinococcus maricopensis
KEGG pathway dmr00410
Organism: Deinococcus maricopensis (Prokaryotes > Bacteria > Deinococcota > Deinococcus)
Genes are placed on KEGG's reference pathway by orthology. The organism may not use every step.
Class: Metabolism > Metabolism of other amino acids

Reactions
* Propenoyl-CoA <=> 3-Hydroxypropionyl-CoA. 3-Hydroxypropionyl-CoA <=> Propenoyl-CoA + H2O (R03045, EC 4.2.1.17). Catalysed by enoyl-CoA hydratase: Deima_2626.
* beta-Alanine <=> 3-Oxopropanoate. beta-Alanine + 2-Oxoglutarate <=> 3-Oxopropanoate + L-Glutamate (R00908, EC 2.6.1.19). Catalysed by 4-aminobutyrate aminotransferase: Deima_1982.
* beta-Alanine => Pantothenate. ATP + (R)-Pantoate + beta-Alanine <=> AMP + Diphosphate + Pantothenate (R02473, EC 6.3.2.1). Catalysed by pantoate--beta-alanine ligase: Deima_2609.
* L-Aspartate => beta-Alanine. L-Aspartate <=> beta-Alanine + CO2 (R00489, EC 4.1.1.11). Catalysed by aspartate 1-decarboxylase: Deima_1675.
* 3-Aminopropanal => beta-Alanine. 3-Aminopropanal + NAD+ + H2O <=> beta-Alanine + NADH + H+ (R00904, EC 1.2.1.3). Catalysed by aldehyde dehydrogenase (NAD+): Deima_1008.
* 4-Aminobutyraldehyde => 4-Aminobutanoate. 4-Aminobutyraldehyde + NAD+ + H2O <=> 4-Aminobutanoate + NADH + H+ (R02549, EC 1.2.1.3). Catalysed by aldehyde dehydrogenase (NAD+): Deima_1008.

Compounds on the reference map, across all species
Acetyl-CoA; L-Aspartate; Malonyl-CoA; beta-Alanine; Propanoyl-CoA; Uracil; L-Histidine; 3-Oxopropanoate; Spermidine; 4-Aminobutanoate; Malonate; Carnosine; 5,6-Dihydrouracil; 4-Aminobutyraldehyde; Spermine; Propynoate; Pantothenate; Propenoyl-CoA; 1,3-Diaminopropane; 3-Hydroxypropanoate; N-Acetyl-beta-alanine; beta-Alanyl-N(pi)-methyl-L-histidine; beta-Alanyl-CoA; 3-Ureidopropionate; D-4'-Phosphopantothenate; Quinolinate; beta-Alanyl-L-arginine; beta-Alanyl-L-lysine; 3-Aminopropanal; 3-Hydroxypropionyl-CoA; beta-Nitropropanoate; 3-Aminopropiononitrile

Related pathways
* Fatty acid biosynthesis; Pyrimidine metabolism; Alanine, aspartate and glutamate metabolism; Arginine and proline metabolism; Cyanoamino acid metabolism; Propanoate metabolism; Pantothenate and CoA biosynthesis
